Pathway: Folate biosynthesis - Podospora pseudocomata
KEGG pathway ppsd00790
Organism: Podospora pseudocomata (Eukaryotes > Fungi > Ascomycetes > Sordariomycetes)
Genes are placed on KEGG's reference pathway by orthology. The organism may not use every step.
Class: Metabolism > Metabolism of cofactors and vitamins

[Tetrahydrofolate biosynthesis, GTP => THF (module M00126, partly present)]
(1) GTP => Formamidopyrimidine nucleoside triphosphate. GTP + H2O <=> Formamidopyrimidine nucleoside triphosphate (R00428, EC 3.5.4.16). Catalysed by GTP cyclohydrolase IA: GCH1 (87902393).
(2) Formamidopyrimidine nucleoside triphosphate => 2,5-Diaminopyrimidine nucleoside triphosphate. Formamidopyrimidine nucleoside triphosphate + H2O <=> 2,5-Diaminopyrimidine nucleoside triphosphate + Formate (R05046, EC 3.5.4.16). Catalysed by GTP cyclohydrolase IA: GCH1.
(3) 2,5-Diaminopyrimidine nucleoside triphosphate <=> 2,5-Diamino-6-(5'-triphosphoryl-3',4'-trihydroxy-2'-oxopentyl)-amino-4-oxopyrimidine (R05048, EC 3.5.4.16). Catalysed by GTP cyclohydrolase IA: GCH1.
(4) 2,5-Diamino-6-(5'-triphosphoryl-3',4'-trihydroxy-2'-oxopentyl)-amino-4-oxopyrimidine => 7,8-Dihydroneopterin 3'-triphosphate. 7,8-Dihydroneopterin 3'-triphosphate + H2O <=> 2,5-Diamino-6-(5'-triphosphoryl-3',4'-trihydroxy-2'-oxopentyl)-amino-4-oxopyrimidine (R04639, EC 3.5.4.16). Catalysed by GTP cyclohydrolase IA: GCH1.
(5) 7,8-Dihydroneopterin 3'-triphosphate => Dihydroneopterin phosphate. Reaction R04638. No gene is listed for this step.
(6) Dihydroneopterin phosphate => 7,8-Dihydroneopterin. Reaction R04621. No gene is listed for this step.
Alternative to steps 5-6: 7,8-Dihydroneopterin 3'-triphosphate => 7,8-Dihydroneopterin. 7,8-Dihydroneopterin 3'-triphosphate + 3 H2O <=> 7,8-Dihydroneopterin + 3 Orthophosphate (R04620, EC 3.1.3.1). Catalysed by alkaline phosphatase: PHO8 (87913483); alkaline phosphatase D: QC762_0062700 (87903279), QC762_211750 (87907979), QC762_305530 (87908755).
(7) 7,8-Dihydroneopterin => 6-(Hydroxymethyl)-7,8-dihydropterin. Reaction R03504. No gene is listed for this step.
(8) 6-(Hydroxymethyl)-7,8-dihydropterin => 6-Hydroxymethyl-7,8-dihydropterin diphosphate. ATP + 6-(Hydroxymethyl)-7,8-dihydropterin <=> AMP + 6-Hydroxymethyl-7,8-dihydropterin diphosphate (R03503, EC 2.7.6.3). Catalysed by 2-amino-4-hydroxy-6-hydroxymethyldihydropteridine diphosphokinase / dihydropteroate synthase: FOL1 (87906575).
(9) From the product of step 7: 6-(Hydroxymethyl)-7,8-dihydropterin => Dihydropteroate. 6-(Hydroxymethyl)-7,8-dihydropterin + 4-Aminobenzoate <=> Dihydropteroate + H2O (R03066, EC 2.5.1.15). Catalysed by 2-amino-4-hydroxy-6-hydroxymethyldihydropteridine diphosphokinase / dihydropteroate synthase: FOL1.
(10) From the product of step 8: 6-Hydroxymethyl-7,8-dihydropterin diphosphate => Dihydropteroate. 6-Hydroxymethyl-7,8-dihydropterin diphosphate + 4-Aminobenzoate <=> Diphosphate + Dihydropteroate (R03067, EC 2.5.1.15). Catalysed by 2-amino-4-hydroxy-6-hydroxymethyldihydropteridine diphosphokinase / dihydropteroate synthase: FOL1.
(11) Dihydropteroate => Dihydrofolate. ATP + Dihydropteroate + L-Glutamate <=> ADP + Orthophosphate + Dihydrofolate (R02237, EC 6.3.2.12, 6.3.2.17). Catalysed by folylpolyglutamate synthase: MET7 (87904441), QC762_101510 (87904442); dihydrofolate synthase: FOL3_1 (87907099).
(12) Dihydrofolate <=> Tetrahydrofolate. Tetrahydrofolate + NAD+ <=> Dihydrofolate + NADH + H+ (R00936, EC 1.5.1.3). Catalysed by dihydrofolate reductase: QC762_709500 (87913705). Alternatively: Tetrahydrofolate + NADP+ <=> Dihydrofolate + NADPH + H+ (R00939, EC 1.5.1.3). Catalysed by dihydrofolate reductase: QC762_709500.

[Molybdenum cofactor biosynthesis, GTP => molybdenum cofactor (module M00880, partly present)]
(1) GTP => (8S)-3',8-Cyclo-7,8-dihydroguanosine 5'-triphosphate. GTP + S-Adenosyl-L-methionine + Reduced acceptor <=> (8S)-3',8-Cyclo-7,8-dihydroguanosine 5'-triphosphate + 5'-Deoxyadenosine + L-Methionine + Acceptor (R09394, EC 4.1.99.22). Catalysed by GTP 3',8-cyclase: QC762_706880 (87913441).
(2) (8S)-3',8-Cyclo-7,8-dihydroguanosine 5'-triphosphate => Precursor Z. Reaction R11372. No gene is listed for this step.
(3) Precursor Z => Molybdopterin. Precursor Z + 2 Thiocarboxy-[sulfur-carrier protein] <=> Molybdopterin + 2 Sulfur-carrier protein (R09395, EC 2.8.1.12). Catalysed by molybdopterin synthase catalytic subunit: NIT8 (87905611).
(4) Molybdopterin => Adenylated molybdopterin. ATP + Molybdopterin <=> Diphosphate + Adenylated molybdopterin (R09726, EC 2.7.7.75). Catalysed by gephyrin: QC762_601860 (87911788).
(5) Adenylated molybdopterin => Molybdoenzyme molybdenum cofactor. Adenylated molybdopterin + Molybdate <=> Molybdoenzyme molybdenum cofactor + AMP + H2O (R09735, EC 2.10.1.1). Catalysed by gephyrin: QC762_601860.

[Further reactions]
GTP => 2,5-Diamino-6-(5-phospho-D-ribosylamino)pyrimidin-4(3H)-one. GTP + 4 H2O <=> Formate + 2,5-Diamino-6-(5-phospho-D-ribosylamino)pyrimidin-4(3H)-one + 2 Orthophosphate (R00425, EC 3.5.4.25). Catalysed by GTP cyclohydrolase II: RIB1 (87908174).
Dihydrofolate <=> Folate. Dihydrofolate + NAD+ <=> Folate + NADH + H+ (R02235, EC 1.5.1.3). Catalysed by dihydrofolate reductase: QC762_709500.
Folate => Tetrahydrofolate. Tetrahydrofolate + 2 NAD+ <=> Folate + 2 NADH + 2 H+ (R00937, EC 1.5.1.3). Catalysed by dihydrofolate reductase: QC762_709500.
Tetrahydrofolate <=> THF-L-glutamate. ATP + Tetrahydrofolate + L-Glutamate <=> ADP + Orthophosphate + THF-L-glutamate (R00942, EC 6.3.2.17). Catalysed by folylpolyglutamate synthase: MET7, QC762_101510.
Folate => Tetrahydrofolate. Tetrahydrofolate + 2 NADP+ <=> Folate + 2 NADPH + 2 H+ (R00940, EC 1.5.1.3). Catalysed by dihydrofolate reductase: QC762_709500.
Dihydrofolate <=> Folate. Dihydrofolate + NADP+ <=> Folate + NADPH + H+ (R02236, EC 1.5.1.3). Catalysed by dihydrofolate reductase: QC762_709500.
7,8-Dihydrobiopterin => Tetrahydrobiopterin. Tetrahydrobiopterin + NADP+ <=> 7,8-Dihydrobiopterin + NADPH + H+ (R11765, EC 1.5.1.3). Catalysed by dihydrofolate reductase: QC762_709500.
Molybdoenzyme molybdenum cofactor => Thio-molybdenum cofactor. Molybdoenzyme molybdenum cofactor + L-Cysteine + Reduced acceptor + H+ <=> Thio-molybdenum cofactor + L-Alanine + H2O + Acceptor (R11583, EC 2.8.1.9). Catalysed by molybdenum cofactor sulfurtransferase: QC762_107640 (87905078).
Chorismate => 4-Amino-4-deoxychorismate. Chorismate + L-Glutamine <=> 4-Amino-4-deoxychorismate + L-Glutamate (R01716, EC 2.6.1.85). Catalysed by para-aminobenzoate synthetase: QC762_205620 (87907359).
4-Amino-4-deoxychorismate => 4-Aminobenzoate. 4-Amino-4-deoxychorismate <=> 4-Aminobenzoate + Pyruvate (R05553, EC 4.1.3.38). Catalysed by 4-amino-4-deoxychorismate lyase: ABZ2 (87907778), QC762_210760 (87907881).
THF-polyglutamate <=> THF-polyglutamate. ATP + THF-polyglutamate(n) + L-Glutamate <=> ADP + Orthophosphate + THF-polyglutamate(n+1) (R04241, EC 6.3.2.17). Catalysed by folylpolyglutamate synthase: MET7, QC762_101510.

[Other genes on the map]
[EC:3.1.3.1]
